Organism: Andreesenella acetica. Proteins placed by automatic annotation (unreviewed entries).

Member: acyl phosphate:glycerol-3-phosphate acyltransferase (EC 2.3.1.275). Genes: plsY (CACET_c21550, A0A0G3WAE9)
  an acyl phosphate + sn-glycerol 3-phosphate = a 1-acyl-sn-glycero-3-phosphate + phosphate [RHEA:34075]

Pathway: phospholipid metabolism (lipid metabolism) in Andreesenella acetica.
